Ribosome - Tolypothrix tenuis
KEGG pathway ttq03010
Organism: Tolypothrix tenuis (Prokaryotes > Bacteria > Cyanobacteriota > Tolypothrix)
The steps and any description are KEGG's general ones. This genome's genes are matched to them by orthology.
Class: Genetic Information Processing > Translation

Genes
- NIES37_13340: 16S ribosomal RNA [K01977]
- NIES37_17770: 16S ribosomal RNA [K01977]
- NIES37_41610: 16S ribosomal RNA [K01977]
- NIES37_45150: 16S ribosomal RNA [K01977]
- NIES37_48320: 16S ribosomal RNA [K01977]
- NIES37_13370: 23S ribosomal RNA [K01980]
- NIES37_17780: 23S ribosomal RNA [K01980]
- NIES37_41640: 23S ribosomal RNA [K01980]
- NIES37_45160: 23S ribosomal RNA [K01980]
- NIES37_48310: 23S ribosomal RNA [K01980]
- NIES37_41850: RNA-binding S1 domain-containing protein [K02945]
- NIES37_48350: 30S ribosomal protein S1 [K02945]
- NIES37_64260: 30S ribosomal protein S2 [K02967]
- NIES37_16370: 30S ribosomal protein S3 [K02982]
- rps4 (NIES37_55990): (GenBank) 30S ribosomal protein S4 [K02986]
- rpsE (NIES37_16470): (GenBank) 30S ribosomal protein S5 [K02988]
- NIES37_03020: 30S ribosomal protein S6 [K02990]
- NIES37_57520: ribosomal protein S7 [K02992]
- NIES37_16440: 30S ribosomal protein S8 [K02994]
- NIES37_16580: ribosomal protein S9 [K02996]
- NIES37_57550: 30S ribosomal protein S10 [K02946]
- NIES37_16530: 30S ribosomal protein S11 [K02948]
- NIES37_57510: ribosomal protein S12/S23 [K02950]
- rpsM (NIES37_16520): (GenBank) 30S ribosomal protein S13 [K02952]
- rps14 (NIES37_09950): (GenBank) 30S ribosomal protein S14 [K02954]
- rpsO (NIES37_50940): (GenBank) 30S ribosomal protein S15 [K02956]
- NIES37_50630: ribosomal protein S16 [K02959]
- NIES37_16400: 30S ribosomal protein S17 [K02961]
- NIES37_19890: 30S ribosomal protein S18 [K02963]
- NIES37_16350: 30S ribosomal protein S19 [K02965]
- NIES37_52460: ribosomal protein S20 [K02968]
- NIES37_18450: 30S ribosomal protein S21 [K02970]
- NIES37_20400: 30S ribosomal protein S21 [K02970]
- NIES37_35050: ribosomal protein S21 [K02970]
- rps21 (NIES37_50610): (GenBank) 30S ribosomal protein S21 [K02970]
- NIES37_32670: ribosomal protein PSRP-3/Ycf65 [K19032]
- NIES37_57040: ribosomal protein L1 [K02863]
- rplB (NIES37_16340): (GenBank) 50S ribosomal protein L2 [K02886]
- NIES37_16310: ribosomal protein L3 [K02906]
- NIES37_16320: ribosomal protein L4/L1e [K02926]
- NIES37_16430: 50S ribosomal protein L5 [K02931]
- rpl6 (NIES37_16450): (GenBank) 50S ribosomal protein L6 [K02933]
- rplI (NIES37_42450): (GenBank) 50S ribosomal protein L9 [K02939]
- rplJ (NIES37_57050): (GenBank) 50S ribosomal protein L10 [K02864]
- rplK (NIES37_57030): (GenBank) 50S ribosomal protein L11 [K02867]
- rpl12 (NIES37_12180): (GenBank) 50S ribosomal protein L7/L12 [K02935]
- rpl12 (NIES37_33000): (GenBank) 50S ribosomal protein L12 [K02935]
- NIES37_57060: 50S ribosomal protein L7/L12 [K02935]
- rplM (NIES37_16570): (GenBank) 50S ribosomal protein L13 [K02871]
- NIES37_16410: 50S ribosomal protein L14 [K02874]
- NIES37_16480: ribosomal protein L15 [K02876]
- NIES37_16380: 50S ribosomal protein L16 [K02878]
- NIES37_16550: 50S ribosomal protein L17 [K02879]
- rplR (NIES37_16460): (GenBank) 50S ribosomal protein L18 [K02881]
- rplS (NIES37_56990): (GenBank) 50S ribosomal protein L19 [K02884]
- NIES37_10200: ribosomal protein L20 [K02887]
- NIES37_13880: 50S ribosomal protein L21 [K02888]
- NIES37_16360: 50S ribosomal protein L22 [K02890]
- NIES37_16330: ribosomal protein L25/L23 [K02892]
- NIES37_16420: ribosomal protein L24 [K02895]
- NIES37_21460: ribosomal protein L25-like protein [K02897]
- NIES37_13870: ribosomal protein L27 [K02899]
- rpl28 (NIES37_18190): (GenBank) 50S ribosomal protein L28 [K02902]
- rpmC (NIES37_16390): (GenBank) 50S ribosomal protein L29 [K02904]
- rpmE (NIES37_16590): (GenBank) 50S ribosomal protein L31 [K02909]
- NIES37_42020: 50S ribosomal protein L32 [K02911]
- NIES37_00240: ribosomal protein L34 [K02914]
- NIES37_10190: ribosomal protein L35 [K02916]
